Pathway: Propanoate metabolism - Flavobacterium keumense
KEGG pathway fke00640
Organism: Flavobacterium keumense (Prokaryotes > Bacteria > Bacteroidota > Flavobacterium)
Derived from the reference map by orthology, which does not show that the pathway is active here.
Only part of this genome's gene assignments is listed here.
Class: Metabolism > Carbohydrate metabolism

Propanoyl-CoA metabolism, propanoyl-CoA => succinyl-CoA (module M00741, partly present):
1) Propanoyl-CoA => (S)-Methylmalonyl-CoA. ATP + Propanoyl-CoA + HCO3- <=> ADP + Orthophosphate + (S)-Methylmalonyl-CoA (R01859, EC 6.4.1.3). Catalysed by propionyl-CoA carboxylase beta subunit: MG292_07230.
2) (S)-Methylmalonyl-CoA <=> (R)-Methylmalonyl-CoA. (R)-Methylmalonyl-CoA <=> (S)-Methylmalonyl-CoA (R02765, EC 5.1.99.1). Catalysed by methylmalonyl-CoA/ethylmalonyl-CoA epimerase: mce (MG292_03840).
3) (R)-Methylmalonyl-CoA <=> Succinyl-CoA (R00833, EC 5.4.99.2). Catalysed by methylmalonyl-CoA mutase: MG292_00035, scpA (MG292_00040).

Further reactions:
(Z)-But-2-ene-1,2,3-tricarboxylate <=> (2S,3R)-3-Hydroxybutane-1,2,3-tricarboxylate. (2S,3R)-3-Hydroxybutane-1,2,3-tricarboxylate <=> (Z)-But-2-ene-1,2,3-tricarboxylate + H2O (R04425, EC 4.2.1.99). Catalysed by aconitate hydratase 2 / 2-methylisocitrate dehydratase: MG292_00095.
Propanoyl-CoA <=> Propionyladenylate. Propionyladenylate + CoA <=> AMP + Propanoyl-CoA (R00926, EC 6.2.1.1, 6.2.1.17). Catalysed by acetyl-CoA synthetase: acs (MG292_04585), acs (MG292_08540); propionyl-CoA synthetase: MG292_04590.
Propionyladenylate <=> Propanoate. ATP + Propanoate <=> Diphosphate + Propionyladenylate (R01354, EC 6.2.1.1, 6.2.1.17). Catalysed by acetyl-CoA synthetase: acs; propionyl-CoA synthetase: MG292_04590.
Propanoyl phosphate <=> Propanoyl-CoA. Propanoyl-CoA + Orthophosphate <=> Propanoyl phosphate + CoA (R00921, EC 2.3.1.8). Catalysed by phosphate acetyltransferase: pta (MG292_07715).
Enzyme N6-(dihydrolipoyl)lysine => Enzyme N6-(lipoyl)lysine. Enzyme N6-(dihydrolipoyl)lysine + NAD+ <=> Enzyme N6-(lipoyl)lysine + NADH + H+ (R07618, EC 1.8.1.4). Catalysed by dihydrolipoyl dehydrogenase: lpdA (MG292_08240), lpdA (MG292_10380).
Propanoate <=> Propanoyl phosphate. ATP + Propanoate <=> ADP + Propanoyl phosphate (R01353, EC 2.7.2.1). Catalysed by acetate kinase: MG292_07720.
Acetyl-CoA => Malonyl-CoA. ATP + Acetyl-CoA + HCO3- <=> ADP + Orthophosphate + Malonyl-CoA (R00742, EC 6.4.1.2). Catalysed by acetyl-CoA carboxylase, biotin carboxylase subunit: accC (MG292_03880); acetyl-CoA carboxylase carboxyl transferase subunit alpha: MG292_06330; acetyl-CoA carboxylase carboxyl transferase subunit beta: accD (MG292_04750); acetyl-CoA carboxylase biotin carboxyl carrier protein: accB (MG292_03875).
Succinate <=> Succinyl-CoA. ATP + Succinate + CoA <=> ADP + Orthophosphate + Succinyl-CoA (R00405, EC 6.2.1.5). Catalysed by succinyl-CoA synthetase alpha subunit: sucD (MG292_08775); succinyl-CoA synthetase beta subunit: sucC (MG292_06450).
Glycerone phosphate => Methylglyoxal. Glycerone phosphate <=> Methylglyoxal + Orthophosphate (R01016, EC 4.2.3.3). Catalysed by methylglyoxal synthase: MG292_09675.
